Hopanoid biosynthesis in Parafrankia colletiae

Class: Secondary metabolite biosynthesis. Proteins placed by automatic annotation (unreviewed entries).

Other members. Genes: CC117_05550 (A0A1S1QI62), CC117_03155 (A0A1S1QZ38)
